IMP biosynthesis via salvage pathway in Synchytrium microbalum

Class: Purine metabolism. Proteins placed by automatic annotation (unreviewed entries).

Other members. Genes: AMD1 (SmJEL517_g00098, A0A507C9P0)
